Nucleotide Metabolism in Myroides phaeus DSM 23313
Subsystem of EMBL GEMs Myroides phaeus DSM 23313, a genome-scale metabolic model of Myroides phaeus DSM 23313. It holds 4 reactions and 4 genes.
The model file names no subsystems; reactions are grouped by the subsystem or pathway that their identifiers have in BiGG, VMH, KEGG or MetaCyc, so a group may be only a fragment of its pathway.

1. Adenylate kinase (Inorganic triphosphate), EC 2.7.4.3
   AMP + Inorganic triphosphate ⇌ ADP + Diphosphate  (cytosol)
   Genes: WP_090405353.1

2. CMP deaminase, EC 3.5.4.12
   CMP + H+ + H2O → Ammonium + UMP  (cytosol)
   Genes: WP_090407982.1

3. CTP synthase  NH3, EC 6.3.4.2
   ATP + Ammonium + UTP → ADP + CTP + 2 H+ + Phosphate  (cytosol)
   Genes: WP_090409831.1

4. 5-Methylcytosine aminohydrolase, EC 3.5.4.1
   H+ + H2O + 5-Methylcytosine ⇌ Ammonium + Thymine  (cytosol)
   Genes: WP_090405918.1

Genes: WP_090405353.1, WP_090407982.1, WP_090409831.1, WP_090405918.1